# Photosynthesis > photophosphorylation > photosystem II > assembly > assembly factor (HCF106)

Organism: Lotus japonicus
Source: MapMan bin assignment (PLAZA 5.0)

Genes assigned to this bin (1):
- Lj5g0000296

Identifier: 1.1.1.3.4
Parent bin: Photosynthesis > photophosphorylation > photosystem II > assembly
